Glycerophospholipid metabolism in Streptomyces nanshensis SCSIO 10429
Subsystem of EMBL GEMs Streptomyces nanshensis SCSIO 10429, a genome-scale metabolic model of Streptomyces nanshensis SCSIO 10429. It holds 73 reactions and 20 genes.
The model file names no subsystems; reactions are grouped by the subsystem or pathway that their identifiers have in BiGG, VMH, KEGG or MetaCyc, so a group may be only a fragment of its pathway.

1. 2-acyl-glycerophospho-ethanolamine acyltransferase (n-C12:0)
   2-Acyl-sn-glycero-3-phosphoethanolamine (n-C12:0) + ATP + Dodecanoate (n-C12:0) → AMP + Phosphatidylethanolamine (didodecanoyl, n-C12:0) + Diphosphate  (cytosol)
   Genes: WP_070017853.1 or WP_070018167.1

2. 2-acyl-glycerophospho-ethanolamine acyltransferase (n-C14:0)
   2-Acyl-sn-glycero-3-phosphoethanolamine (n-C14:0) + ATP + Tetradecanoate (n-C14:0) → AMP + Phosphatidylethanolamine (ditetradecanoyl, n-C14:0) + Diphosphate  (cytosol)
   Genes: WP_070017853.1 or WP_070018167.1

3. 2-acyl-glycerophospho-ethanolamine acyltransferase (n-C14:1)
   2-Acyl-sn-glycero-3-phosphoethanolamine (n-C14:1) + ATP + Tetradecenoate (n-C14:1) → AMP + Phosphatidylethanolamine (ditetradec-7-enoyl, n-C14:1) + Diphosphate  (cytosol)
   Genes: WP_070017853.1 or WP_070018167.1

4. 2-acyl-glycerophospho-ethanolamine acyltransferase (n-C18:1)
   2-Acyl-sn-glycero-3-phosphoethanolamine (n-C18:1) + ATP + Octadecenoate (n-C18:1) → AMP + Phosphatidylethanolamine (dioctadec-11-enoyl, n-C18:1) + Diphosphate  (cytosol)
   Genes: WP_070017853.1 or WP_070018167.1

5. 2-acyl-glycerophospho-glycerol acyltransferase (n-C12:0)
   2-Acyl-sn-glycero-3-phosphoglycerol (n-C12:0) + ATP + Dodecanoate (n-C12:0) → AMP + Phosphatidylglycerol (didodecanoyl, n-C12:0) + Diphosphate  (cytosol)
   Genes: WP_070017853.1 or WP_070018167.1

6. 2-acyl-glycerophospho-glycerol acyltransferase (n-C14:0)
   2-Acyl-sn-glycero-3-phosphoglycerol (n-C14:0) + ATP + Tetradecanoate (n-C14:0) → AMP + Phosphatidylglycerol (ditetradecanoyl, n-C14:0) + Diphosphate  (cytosol)
   Genes: WP_070017853.1 or WP_070018167.1

7. 2-acyl-glycerophospho-glycerol acyltransferase (n-C14:1)
   2-Acyl-sn-glycero-3-phosphoglycerol (n-C14:1) + ATP + Tetradecenoate (n-C14:1) → AMP + Phosphatidylglycerol (ditetradec-7-enoyl, n-C14:1) + Diphosphate  (cytosol)
   Genes: WP_070017853.1 or WP_070018167.1

8. 2-acyl-glycerophospho-glycerol acyltransferase (n-C18:1)
   2-Acyl-sn-glycero-3-phosphoglycerol (n-C18:1) + ATP + Octadecenoate (n-C18:1) → AMP + Phosphatidylglycerol (dioctadec-11-enoyl, n-C18:1) + Diphosphate  (cytosol)
   Genes: WP_070017853.1 or WP_070018167.1

9. Diacylglycerol kinase (n-C12:0)
   1,2-Diacyl-sn-glycerol (didodecanoyl, n-C12:0) + ATP → ADP + H+ + 1,2-didodecanoyl-sn-glycerol 3-phosphate  (cytosol)
   Genes: WP_070018910.1

10. Diacylglycerol kinase (n-C14:0)
   1,2-Diacyl-sn-glycerol (ditetradecanoyl, n-C14:0) + ATP → ADP + H+ + 1,2-ditetradecanoyl-sn-glycerol 3-phosphate  (cytosol)
   Genes: WP_070018910.1

11. Diacylglycerol kinase (n-C18:0)
   1,2-Diacyl-sn-glycerol (dioctadecanoyl, n-C18:0) + ATP → ADP + H+ + 1,2-dioctadecanoyl-sn-glycerol 3-phosphate  (cytosol)
   Genes: WP_070018910.1

12. CDP-diacylglycerol synthetase (n-C18:0), EC 2.7.7.41
   CTP + H+ + 1,2-dioctadecanoyl-sn-glycerol 3-phosphate → CDP-1,2-dioctadecanoylglycerol + Diphosphate  (cytosol)

13. Phosphatidylserine syntase (n-C18:0), EC 2.7.8.8
   CDP-1,2-dioctadecanoylglycerol + L-Serine → CMP + H+ + Phosphatidylserine (dioctadecanoyl, n-C18:0)  (cytosol)

14. Phosphatidylserine decarboxylase (n-C18:0), EC 4.1.1.65
   H+ + Phosphatidylserine (dioctadecanoyl, n-C18:0) → CO2 + Phosphatidylethanolamine (dioctadecanoyl, n-C18:0)  (cytosol)

15. Glycerophosphodiester phosphodiesterase (Glycerophosphocholine), EC 3.1.4.46
   Sn-Glycero-3-phosphocholine + H2O → Choline + Glycerol 3-phosphate + H+  (cytosol)
   Genes: WP_070015120.1 or WP_070016654.1

16. Glycerol-3-phosphate acyltransferase (C16:0), EC 2.3.1.15
   Glycerol 3-phosphate + Palmitoyl-ACP (n-C16:0ACP) → 1-hexadecanoyl-sn-glycerol 3-phosphate + Acyl carrier protein  (cytosol)

17. 1-hexadecanoyl-sn-glycerol 3-phosphate O-acyltransferase (n-C16:0), EC 2.3.1.51
   1-hexadecanoyl-sn-glycerol 3-phosphate + Palmitoyl-ACP (n-C16:0ACP) → Acyl carrier protein + 1,2-dihexadecanoyl-sn-glycerol 3-phosphate  (cytosol)
   Genes: WP_070019109.1 or WP_070019863.1

18. CDP-diacylglycerol synthetase (n-C16:0), EC 2.7.7.41
   CTP + H+ + 1,2-dihexadecanoyl-sn-glycerol 3-phosphate → CDP-1,2-dihexadecanoylglycerol + Diphosphate  (cytosol)
   Genes: WP_070016506.1

19. CDP-Diacylglycerol pyrophostatase (n-C16:0), EC 3.6.1.26
   CDP-1,2-dihexadecanoylglycerol + H2O → CMP + 2 H+ + 1,2-dihexadecanoyl-sn-glycerol 3-phosphate  (cytosol)
   Genes: WP_070014483.1

20. Phosphatidate phosphatase (n-C16:0), EC 3.1.3.4
   H2O + 1,2-dihexadecanoyl-sn-glycerol 3-phosphate → 1,2-Diacyl-sn-glycerol (dihexadecanoyl, n-C16:0) + Phosphate  (cytosol)
   Genes: WP_070020718.1

21. Diacylglycerol kinase (n-C16:0), EC 2.7.1.107
   1,2-Diacyl-sn-glycerol (dihexadecanoyl, n-C16:0) + ATP → ADP + H+ + 1,2-dihexadecanoyl-sn-glycerol 3-phosphate  (cytosol)
   Genes: WP_070018910.1 or WP_070020101.1

22. Phosphatidylglycerol synthase (n-C16:0), EC 2.7.8.5
   CDP-1,2-dihexadecanoylglycerol + Glycerol 3-phosphate → CMP + H+ + Phosphatidylglycerophosphate (dihexadecanoyl, n-C16:0)  (cytosol)
   Genes: WP_070015457.1 or WP_070017517.1

23. Phosphatidylserine syntase (n-C16:0), EC 2.7.8.8
   CDP-1,2-dihexadecanoylglycerol + L-Serine → CMP + H+ + Phosphatidylserine (dihexadecanoyl, n-C16:0)  (cytosol)

24. Phosphatidylserine decarboxylase (n-C16:0), EC 4.1.1.65
   H+ + Phosphatidylserine (dihexadecanoyl, n-C16:0) → CO2 + Phosphatidylethanolamine (dihexadecanoyl, n-C16:0)  (cytosol)

25. Glycerol-3-phosphate acyltransferase (C16:1), EC 2.3.1.15
   Glycerol 3-phosphate + Cis-hexadec-9-enoyl-[acyl-carrier protein] (n-C16:1) → 1-hexadec-9-enoyl-sn-glycerol 3-phosphate + Acyl carrier protein  (cytosol)

26. 1-hexadec-7-enoyl-sn-glycerol 3-phosphate O-acyltransferase (n-C16:1), EC 2.3.1.51
   1-hexadec-9-enoyl-sn-glycerol 3-phosphate + Cis-hexadec-9-enoyl-[acyl-carrier protein] (n-C16:1) → Acyl carrier protein + 1,2-dihexadec-9-enoyl-sn-glycerol 3-phosphate  (cytosol)
   Genes: WP_070019109.1

27. Phosphatidate phosphatase (n-C16:1)
   H2O + 1,2-dihexadec-9-enoyl-sn-glycerol 3-phosphate → 1,2-Diacyl-sn-glycerol (dihexadec-9-enoyl, n-C16:1) + Phosphate  (cytosol)

28. Diacylglycerol kinase (n-C16:1)
   1,2-Diacyl-sn-glycerol (dihexadec-9-enoyl, n-C16:1) + ATP → ADP + H+ + 1,2-dihexadec-9-enoyl-sn-glycerol 3-phosphate  (cytosol)
   Genes: WP_070018910.1

29. Glycerol-3-phosphate acyltransferase (C18:0), EC 2.3.1.15
   Glycerol 3-phosphate + Octadecanoyl-ACP (n-C18:0ACP) → 1-octadecanoyl-sn-glycerol 3-phosphate + Acyl carrier protein  (cytosol)

30. 1-octadecanoyl-sn-glycerol 3-phosphate O-acyltransferase (n-C18:0), EC 2.3.1.51
   1-octadecanoyl-sn-glycerol 3-phosphate + Octadecanoyl-ACP (n-C18:0ACP) → Acyl carrier protein + 1,2-dioctadecanoyl-sn-glycerol 3-phosphate  (cytosol)
   Genes: WP_070019109.1

31. Glycerol-3-phosphate acyltransferase (C18:1), EC 2.3.1.15
   Glycerol 3-phosphate + Cis-octadec-11-enoyl-[acyl-carrier protein] (n-C18:1) → 1-octadec-11-enoyl-sn-glycerol 3-phosphate + Acyl carrier protein  (cytosol)

32. 1-octadec-7-enoyl-sn-glycerol 3-phosphate O-acyltransferase (n-C18:1), EC 2.3.1.51
   1-octadec-11-enoyl-sn-glycerol 3-phosphate + Cis-octadec-11-enoyl-[acyl-carrier protein] (n-C18:1) → Acyl carrier protein + 1,2-dioctadec-11-enoyl-sn-glycerol 3-phosphate  (cytosol)
   Genes: WP_070019109.1

33. Phosphatidate phosphatase (n-C18:1)
   H2O + 1,2-dioctadec-11-enoyl-sn-glycerol 3-phosphate → 1,2-Diacyl-sn-glycerol (dioctadec-11-enoyl, n-C18:1) + Phosphate  (cytosol)

34. Diacylglycerol kinase (n-C18:1)
   1,2-Diacyl-sn-glycerol (dioctadec-11-enoyl, n-C18:1) + ATP → ADP + H+ + 1,2-dioctadec-11-enoyl-sn-glycerol 3-phosphate  (cytosol)
   Genes: WP_070018910.1

35. Glycerol-3-phosphate dehydrogenase (NAD), EC 1.1.1.94
   Glycerol 3-phosphate + NAD+ ⇌ Dihydroxyacetone phosphate + H+ + NADH  (cytosol)
   Genes: WP_070015277.1 or WP_070016537.1 or WP_079132830.1

36. Glycerophosphodiester phosphodiesterase (Glycerophosphoserine), EC 3.1.4.46
   Glycerophosphoserine + H2O → Glycerol 3-phosphate + H+ + L-Serine  (cytosol)
   Genes: WP_070015120.1 or WP_070016654.1

37. Glycerophosphodiester phosphodiesterase (Glycerophosphoglycerol), EC 3.1.4.46
   Glycerophosphoglycerol + H2O → Glycerol + Glycerol 3-phosphate + H+  (cytosol)
   Genes: WP_070015120.1 or WP_070016654.1

38. Glycerophosphodiester phosphodiesterase (Glycerophosphoinositol), EC 3.1.4.44
   Sn-Glycero-3-phospho-1-inositol + H2O → Glycerol 3-phosphate + H+ + Myo-Inositol  (cytosol)
   Genes: WP_070015120.1 or WP_070016654.1

39. Lysophospholipase L2 (2-acylglycerophosphotidate, n-C16:1)
   2-hexadec-9-enoyl-sn-glycerol 3-phosphate + H2O → Glycerol 3-phosphate + 2 H+ + Hexadecenoate (n-C16:1)  (cytosol)

40. 2-acyl-glycerophospho-ethanolamine acyltransferase (n-C16:1)
   2-Acyl-sn-glycero-3-phosphoethanolamine (n-C16:1) + ATP + Hexadecenoate (n-C16:1) → AMP + Phosphatidylethanolamine (dihexadec-9enoyl, n-C16:1) + Diphosphate  (cytosol)
   Genes: WP_070017853.1 or WP_070018167.1

41. 2-acyl-glycerophospho-glycerol acyltransferase (n-C16:1)
   2-Acyl-sn-glycero-3-phosphoglycerol (n-C16:1) + ATP + Hexadecenoate (n-C16:1) → AMP + Phosphatidylglycerol (dihexadec-9-enoyl, n-C16:1) + Diphosphate  (cytosol)
   Genes: WP_070017853.1 or WP_070018167.1

42. Lysophospholipase L2 (2-acylglycerophosphoethanolamine, n-C16:0), EC 3.1.1.5
   2-Acyl-sn-glycero-3-phosphoethanolamine (n-C16:0) + H2O → Sn-Glycero-3-phosphoethanolamine + H+ + Hexadecanoate (n-C16:0)  (cytosol)
   Genes: WP_070020680.1

43. Glycerophosphodiester phosphodiesterase (Glycerophosphoethanolamine), EC 3.1.4.46
   Sn-Glycero-3-phosphoethanolamine + H2O → Ethanolamine + Glycerol 3-phosphate + H+  (cytosol)
   Genes: WP_070015120.1 or WP_070015955.1 or WP_070016654.1 or WP_070019170.1 or WP_079131984.1

44. 2-acyl-glycerophospho-ethanolamine acyltransferase (n-C16:0), EC 2.3.1.40
   2-Acyl-sn-glycero-3-phosphoethanolamine (n-C16:0) + ATP + Hexadecanoate (n-C16:0) → AMP + Phosphatidylethanolamine (dihexadecanoyl, n-C16:0) + Diphosphate  (cytosol)
   Genes: WP_070017853.1 or WP_070018167.1

45. 2-acyl-glycerophospho-glycerol acyltransferase (n-C16:0)
   2-Acyl-sn-glycero-3-phosphoglycerol (n-C16:0) + ATP + Hexadecanoate (n-C16:0) → AMP + Phosphatidylglycerol (dihexadecanoyl, n-C16:0) + Diphosphate  (cytosol)
   Genes: WP_070017853.1 or WP_070018167.1

46. Lysophospholipase L2 (2-acylglycerophosphoethanolamine, n-C18:0), EC 3.1.1.5
   2-Acyl-sn-glycero-3-phosphoethanolamine (n-C18:0) + H2O → Sn-Glycero-3-phosphoethanolamine + H+ + Octadecanoate (n-C18:0)  (cytosol)
   Genes: WP_070020680.1

47. 2-acyl-glycerophospho-ethanolamine acyltransferase (n-C18:0), EC 2.3.1.40
   2-Acyl-sn-glycero-3-phosphoethanolamine (n-C18:0) + ATP + Octadecanoate (n-C18:0) → AMP + Phosphatidylethanolamine (dioctadecanoyl, n-C18:0) + Diphosphate  (cytosol)
   Genes: WP_070017853.1 or WP_070018167.1

48. 2-acyl-glycerophospho-glycerol acyltransferase (n-C18:0)
   2-Acyl-sn-glycero-3-phosphoglycerol (n-C18:0) + ATP + Octadecanoate (n-C18:0) → AMP + Phosphatidylglycerol (dioctadecanoyl, n-C18:0) + Diphosphate  (cytosol)
   Genes: WP_070017853.1 or WP_070018167.1

49. Phosphatidate phosphatase (periplasmic, n-C12:0)
   H2O + 1,2-didodecanoyl-sn-glycerol 3-phosphate → 1,2-Diacyl-sn-glycerol (didodecanoyl, n-C12:0) + Phosphate  (periplasm)

50. Phosphatidate phosphatase (periplasmic, n-C14:0)
   H2O + 1,2-ditetradecanoyl-sn-glycerol 3-phosphate → 1,2-Diacyl-sn-glycerol (ditetradecanoyl, n-C14:0) + Phosphate  (periplasm)

51. Phosphatidate phosphatase (periplasmic, n-C18:0)
   H2O + 1,2-dioctadecanoyl-sn-glycerol 3-phosphate → 1,2-Diacyl-sn-glycerol (dioctadecanoyl, n-C18:0) + Phosphate  (periplasm)

52. Phosphatidylglycerol phosphate phosphatase (periplasm, n-C16:0), EC 3.1.3.27
   H2O + Phosphatidylglycerophosphate (dihexadecanoyl, n-C16:0) → Phosphatidylglycerol (dihexadecanoyl, n-C16:0) + Phosphate  (periplasm)

53. Phospholipase A1 (phosphatidylglycerol, n-C16:0) (periplasm)
   H2O + Phosphatidylglycerol (dihexadecanoyl, n-C16:0) → 2-Acyl-sn-glycero-3-phosphoglycerol (n-C16:0) + H+ + Hexadecanoate (n-C16:0)  (periplasm)

54. Phospholipase A2 (phosphatidylglycerol, n-C16:0) (periplasm)
   H2O + Phosphatidylglycerol (dihexadecanoyl, n-C16:0) → 1-Acyl-sn-glycero-3-phosphoglycerol (n-C16:0) + H+ + Hexadecanoate (n-C16:0)  (periplasm)

55. Lysophospholipase L1 (2-acylglycerophosphoglycerol, n-C16:0) (periplasm)
   1-Acyl-sn-glycero-3-phosphoglycerol (n-C16:0) + H2O → Glycerophosphoglycerol + H+ + Hexadecanoate (n-C16:0)  (periplasm)

56. Phospholipase A1 (phosphatidate, n-C16:1) (periplasm)
   H2O + 1,2-dihexadec-9-enoyl-sn-glycerol 3-phosphate → 2-hexadec-9-enoyl-sn-glycerol 3-phosphate + Hexadecenoate (n-C16:1)  (periplasm)

57. Phospholipase A1 (phosphatidylethanolamine, n-C12:0) (periplasm)
   H2O + Phosphatidylethanolamine (didodecanoyl, n-C12:0) → 2-Acyl-sn-glycero-3-phosphoethanolamine (n-C12:0) + Dodecanoate (n-C12:0) + H+  (periplasm)

58. Phospholipase A1 (phosphatidylethanolamine, n-C14:0) (periplasm)
   H2O + Phosphatidylethanolamine (ditetradecanoyl, n-C14:0) → 2-Acyl-sn-glycero-3-phosphoethanolamine (n-C14:0) + H+ + Tetradecanoate (n-C14:0)  (periplasm)

59. Phospholipase A1 (phosphatidylethanolamine, n-C14:1) (periplasm)
   H2O + Phosphatidylethanolamine (ditetradec-7-enoyl, n-C14:1) → 2-Acyl-sn-glycero-3-phosphoethanolamine (n-C14:1) + H+ + Tetradecenoate (n-C14:1)  (periplasm)

60. Phospholipase A1 (phosphatidylethanolamine, n-C16:0) (periplasm), EC 3.1.1.32
   H2O + Phosphatidylethanolamine (dihexadecanoyl, n-C16:0) → 2-Acyl-sn-glycero-3-phosphoethanolamine (n-C16:0) + H+ + Hexadecanoate (n-C16:0)  (periplasm)

61. Phospholipase A1 (phosphatidylethanolamine, n-C16:1) (periplasm)
   H2O + Phosphatidylethanolamine (dihexadec-9enoyl, n-C16:1) → 2-Acyl-sn-glycero-3-phosphoethanolamine (n-C16:1) + H+ + Hexadecenoate (n-C16:1)  (periplasm)

62. Phospholipase A1 (phosphatidylethanolamine, n-C18:0) (periplasm), EC 3.1.1.32
   H2O + Phosphatidylethanolamine (dioctadecanoyl, n-C18:0) → 2-Acyl-sn-glycero-3-phosphoethanolamine (n-C18:0) + H+ + Octadecanoate (n-C18:0)  (periplasm)

63. Phospholipase A1 (phosphatidylethanolamine, n-C18:1) (periplasm)
   H2O + Phosphatidylethanolamine (dioctadec-11-enoyl, n-C18:1) → 2-Acyl-sn-glycero-3-phosphoethanolamine (n-C18:1) + H+ + Octadecenoate (n-C18:1)  (periplasm)

64. Phospholipase A1 (phosphatidylglycerol, n-C12:0) (periplasm)
   H2O + Phosphatidylglycerol (didodecanoyl, n-C12:0) → 2-Acyl-sn-glycero-3-phosphoglycerol (n-C12:0) + Dodecanoate (n-C12:0) + H+  (periplasm)

65. Phospholipase A1 (phosphatidylglycerol, n-C14:0) (periplasm)
   H2O + Phosphatidylglycerol (ditetradecanoyl, n-C14:0) → 2-Acyl-sn-glycero-3-phosphoglycerol (n-C14:0) + H+ + Tetradecanoate (n-C14:0)  (periplasm)

66. Phospholipase A1 (phosphatidylglycerol, n-C14:1) (periplasm)
   H2O + Phosphatidylglycerol (ditetradec-7-enoyl, n-C14:1) → 2-Acyl-sn-glycero-3-phosphoglycerol (n-C14:1) + H+ + Tetradecenoate (n-C14:1)  (periplasm)

67. Phospholipase A1 (phosphatidylglycerol, n-C16:1) (periplasm)
   H2O + Phosphatidylglycerol (dihexadec-9-enoyl, n-C16:1) → 2-Acyl-sn-glycero-3-phosphoglycerol (n-C16:1) + H+ + Hexadecenoate (n-C16:1)  (periplasm)

68. Phospholipase A1 (phosphatidylglycerol, n-C18:0) (periplasm)
   H2O + Phosphatidylglycerol (dioctadecanoyl, n-C18:0) → 2-Acyl-sn-glycero-3-phosphoglycerol (n-C18:0) + H+ + Octadecanoate (n-C18:0)  (periplasm)

69. Phospholipase A1 (phosphatidylglycerol, n-C18:1) (periplasm)
   H2O + Phosphatidylglycerol (dioctadec-11-enoyl, n-C18:1) → 2-Acyl-sn-glycero-3-phosphoglycerol (n-C18:1) + H+ + Octadecenoate (n-C18:1)  (periplasm)

70. Phospholipase A2 (phosphatidate, n-C16:0) (periplasm), EC 3.1.1.4
   H2O + 1,2-dihexadecanoyl-sn-glycerol 3-phosphate → 1-hexadecanoyl-sn-glycerol 3-phosphate + H+ + Hexadecanoate (n-C16:0)  (periplasm)

71. Lysophospholipase L1 (2-acylglycerophosphotidate, n-C16:0) (periplasm), EC 3.1.1.5
   1-hexadecanoyl-sn-glycerol 3-phosphate + H2O → Glycerol 3-phosphate + H+ + Hexadecanoate (n-C16:0)  (periplasm)

72. Phospholipase A2 (phosphatidate, n-C18:1) (periplasm)
   H2O + 1,2-dioctadec-11-enoyl-sn-glycerol 3-phosphate → 1-octadec-11-enoyl-sn-glycerol 3-phosphate + H+ + Octadecenoate (n-C18:1)  (periplasm)

73. Lysophospholipase L1 (2-acylglycerophosphotidate, n-C18:1) (periplasm)
   1-octadec-11-enoyl-sn-glycerol 3-phosphate + H2O → Glycerol 3-phosphate + H+ + Octadecenoate (n-C18:1)  (periplasm)